One subsystem of modelHpoBIGG (hanpo-GEM), a genome-scale metabolic model of Ogataea polymorpha: 93 reactions and 16 genes.

- 3-oxooctadecanoyl-CoA + CoA => acetyl-CoA + palmitoyl-CoA in the peroxisome. acetyl-CoA C-acyltransferase (palmitoyl-CoA) (EC 2.3.1.16), encoded by Hanpo2_16634 or Hanpo2_93183. Included by getModelFromHomology
- oxygen + palmitoyl-CoA => hexadec-2-enoyl-CoA + hydrogen peroxide in the peroxisome. acyl-CoA oxidase (hexadecanoyl-CoA) (EC 1.3.3.6), encoded by Hanpo2_15513. Included by getModelFromHomology
- 3-oxohexacosanoyl-CoA + CoA => acetyl-CoA + tetracosanoyl-CoA in the peroxisome. acetyl-CoA C-acyltransferase (tetracosanoyl-CoA) (EC 2.3.1.16), encoded by Hanpo2_16634 or Hanpo2_93183. Included by getModelFromHomology
- oxygen + tetracosanoyl-CoA => hydrogen peroxide + trans-tetracos-2-enoyl-CoA in the peroxisome. acyl-CoA oxidase (tetracosanoyl-CoA) (EC 1.3.3.6), encoded by Hanpo2_15513. PMID 12697341. Included by getModelFromHomology
- 3-oxopalmitoyl-CoA + CoA => acetyl-CoA + myristoyl-CoA in the peroxisome. acetyl-CoA C-acyltransferase (myristoyl-CoA) (EC 2.3.1.16), encoded by Hanpo2_16634 or Hanpo2_93183. Included by getModelFromHomology
- myristoyl-CoA + oxygen => hydrogen peroxide + trans-tetradec-2-enoyl-CoA in the peroxisome. acyl-CoA oxidase (tetradecanoyl-CoA) (EC 1.3.3.6), encoded by Hanpo2_15513. Included by getModelFromHomology
- 2 acetyl-CoA <=> acetoacetyl-CoA + CoA in the cytoplasm. acetyl-CoA C-acetyltransferase (EC 2.3.1.9), encoded by Hanpo2_16634. Included by getModelFromHomology
- 2 acetyl-CoA <=> acetoacetyl-CoA + CoA in the mitochondrion. acetyl-CoA C-acetyltransferase (EC 2.3.1.9), encoded by Hanpo2_16634. Included by getModelFromHomology
- 3-oxotetradecanoyl-CoA + CoA => acetyl-CoA + lauroyl-CoA in the peroxisome. acetyl-CoA C-acyltransferase (lauroyl-CoA) (EC 2.3.1.16), encoded by Hanpo2_16634 or Hanpo2_93183. Included by getModelFromHomology
- lauroyl-CoA + oxygen => hydrogen peroxide + trans-dodec-2-enoyl-CoA in the peroxisome. acyl-CoA oxidase (dodecanoyl-CoA) (EC 1.3.3.6), encoded by Hanpo2_15513. Included by getModelFromHomology
- 3-oxodecanoyl-CoA + CoA => acetyl-CoA + octanoyl-CoA in the peroxisome. acetyl-CoA C-acyltransferase (octanoyl-CoA) (EC 2.3.1.16), encoded by Hanpo2_16634 or Hanpo2_93183. Included by getModelFromHomology
- octanoyl-CoA + oxygen => hydrogen peroxide + trans-oct-2-enoyl-CoA in the peroxisome. acyl-CoA oxidase (octanoyl-CoA) (EC 1.3.3.6), encoded by Hanpo2_15513. PMID 12697341. Included by getModelFromHomology
- 3-oxolauroyl-CoA + CoA => acetyl-CoA + decanoyl-CoA in the peroxisome. acetyl-CoA C-acyltransferase (decanoyl-CoA) (EC 2.3.1.16), encoded by Hanpo2_16634 or Hanpo2_93183. Included by getModelFromHomology
- decanoyl-CoA + oxygen => hydrogen peroxide + trans-dec-2-enoyl-CoA in the peroxisome. acyl-CoA oxidase (decanoyl-CoA) (EC 1.3.3.6), encoded by Hanpo2_15513. Included by getModelFromHomology
- acetyl-CoA + ATP + bicarbonate => ADP + H+ + malonyl-CoA + phosphate in the mitochondrion. acetyl-Coa carboxylase (EC 6.3.4.14, 6.4.1.2), encoded by Hanpo2_16497. PMID 14761959. Included by getModelFromHomology
- acetyl-CoA + ATP + bicarbonate => ADP + H+ + malonyl-CoA + phosphate in the cytoplasm. acetyl-CoA carboxylase, reaction (EC 6.3.4.14), encoded by Hanpo2_15371 and Hanpo2_16497. Included by getModelFromHomology
- acetyl-CoA + 21 H+ + 7 malonyl-CoA + 14 NADPH => 7 CO2 + 7 CoA + 7 H2O + 14 NADP(+) + palmitoyl-CoA in the cytoplasm. fatty-acyl-CoA synthase (n-C16:0CoA) (EC 2.3.1.86), encoded by Hanpo2_16241 or Hanpo2_89872 or (Hanpo2_89872 and Hanpo2_16241). PMID 22345606. Included by getModelFromHomology
- acetyl-CoA + 24 H+ + 8 malonyl-CoA + 16 NADPH => 8 CO2 + 8 CoA + 8 H2O + 16 NADP(+) + stearoyl-CoA in the cytoplasm. fatty-acyl-CoA synthase (n-C18:0CoA) (EC 2.3.1.86), encoded by Hanpo2_16241 or Hanpo2_89872 or (Hanpo2_89872 and Hanpo2_16241). PMID 22345606. Included by getModelFromHomology
- hexacosanoyl-CoA + oxygen => hydrogen peroxide + trans-hexacos-2-enoyl-CoA in the peroxisome. acyl-CoA oxidase (hexacosanoyl-CoA) (EC 1.3.3.6), encoded by Hanpo2_15513. Included by getModelFromHomology
- H+ + NADPH + trans-but-2-enoyl-ACP => NADP(+) + butanoyl-ACP in the mitochondrion. enoyl-ACP reductase (butanoyl-ACP) (EC 1.3.1.104), encoded by Hanpo2_17423. PMID 11509667. Included by getModelFromHomology
- H+ + NADPH + trans-hex-2-enoyl-ACP => NADP(+) + hexanoyl-ACP in the mitochondrion. enoyl-ACP reductase (hexanoyl-ACP) (EC 1.3.1.104), encoded by Hanpo2_17423. PMID 11509667. Included by getModelFromHomology
- H+ + NADPH + trans-oct-2-enoyl-ACP => NADP(+) + octanoyl-ACP in the mitochondrion. enoyl-ACP reductase (octanoyl-ACP) (EC 1.3.1.104), encoded by Hanpo2_17423. PMID 11509667. Included by getModelFromHomology
- CoA + ATP + laurate <=> lauroyl-CoA + AMP + diphosphate in the endoplasmic reticulum membrane. fatty-acid--CoA ligase (dodecanoate), ER membrane (EC 6.2.1.3), encoded by Hanpo2_15190. PMID 22345606. Included by getModelFromHomology
- lauroyl-CoA + malonyl-CoA + H+ => CO2 + CoA + 3-oxotetradecanoyl-CoA in the endoplasmic reticulum membrane. elongase I (3-oxotetradecanoyl-CoA) (EC 2.3.1.199), encoded by Hanpo2_85337 or Hanpo2_87824. PMID 22345606. Included by getModelFromHomology
- H+ + 3-oxotetradecanoyl-CoA + NADPH => NADP(+) + (S)-3-hydroxytetradecanoyl-CoA in the endoplasmic reticulum membrane. B-ketoacyl-CoA reductase ((S)-3-hydroxytetradecanoyl-CoA) (EC 1.1.1.330), encoded by Hanpo2_15214. PMID 22345606. Included by getModelFromHomology
- (S)-3-hydroxytetradecanoyl-CoA <=> H2O + trans-tetradec-2-enoyl-CoA in the endoplasmic reticulum membrane. B-hydroxyacyl-CoA dehydratase (trans-tetradec-2-enoyl-CoA) (EC 4.2.1.134), encoded by Hanpo2_17379. PMID 22345606. Included by getModelFromHomology
- H+ + NADPH + trans-tetradec-2-enoyl-CoA => myristoyl-CoA + NADP(+) in the endoplasmic reticulum membrane. trans-2-enoyl-CoA reductase (n-C14:0CoA) (EC 1.3.1.93), encoded by Hanpo2_15639. Included by getModelFromHomology
- malonyl-CoA + H+ + myristoyl-CoA => CO2 + CoA + 3-oxopalmitoyl-CoA in the endoplasmic reticulum membrane. elongase I (3-oxopalmitoyl-CoA) (EC 2.3.1.199), encoded by Hanpo2_85337 or Hanpo2_87824. PMID 22345606. Included by getModelFromHomology
- H+ + 3-oxopalmitoyl-CoA + NADPH => NADP(+) + (S)-3-hydroxypalmitoyl-CoA in the endoplasmic reticulum membrane. B-ketoacyl-CoA reductase ((S)-3-hydroxypalmitoyl-CoA) (EC 1.1.1.330), encoded by Hanpo2_15214. PMID 22345606. Included by getModelFromHomology
- (S)-3-hydroxypalmitoyl-CoA <=> H2O + trans-hexadec-2-enoyl-CoA in the endoplasmic reticulum membrane. B-hydroxyacyl-CoA dehydratase (trans-hexadec-2-enoyl-CoA) (EC 4.2.1.134), encoded by Hanpo2_17379. PMID 22345606. Included by getModelFromHomology
- H+ + NADPH + trans-hexadec-2-enoyl-CoA => palmitoyl-CoA + NADP(+) in the endoplasmic reticulum membrane. trans-2-enoyl-CoA reductase (n-C16:0CoA) (EC 1.3.1.93), encoded by Hanpo2_15639. Included by getModelFromHomology
- malonyl-CoA + H+ + palmitoyl-CoA => CO2 + CoA + 3-oxooctadecanoyl-CoA in the endoplasmic reticulum membrane. elongase II (3-oxooctadecanoyl-CoA) (EC 2.3.1.199), encoded by Hanpo2_85337 or Hanpo2_87824. PMID 22345606. Included by getModelFromHomology
- H+ + 3-oxooctadecanoyl-CoA + NADPH => NADP(+) + 3-hydroxyoctadecanoyl-CoA in the endoplasmic reticulum membrane. B-ketoacyl-CoA reductase (3-hydroxyoctadecanoyl-CoA) (EC 1.1.1.330), encoded by Hanpo2_15214. PMID 22345606. Included by getModelFromHomology
- 3-hydroxyoctadecanoyl-CoA <=> H2O + trans-octadec-2-enoyl-CoA in the endoplasmic reticulum membrane. B-hydroxyacyl-CoA dehydratase (trans-octadec-2-enoyl-CoA) (EC 4.2.1.134), encoded by Hanpo2_17379. PMID 22345606. Included by getModelFromHomology
- H+ + NADPH + trans-octadec-2-enoyl-CoA => stearoyl-CoA + NADP(+) in the endoplasmic reticulum membrane. trans-2-enoyl-CoA reductase (n-C18:0CoA) (EC 1.3.1.93), encoded by Hanpo2_15639. Included by getModelFromHomology
- malonyl-CoA + H+ + stearoyl-CoA => CO2 + CoA + 3-oxoicosanoyl-CoA in the endoplasmic reticulum membrane. elongase II or III (3-oxoicosanoyl-CoA) (EC 2.3.1.199), encoded by Hanpo2_85337 or Hanpo2_87824. PMID 22345606. Included by getModelFromHomology
- H+ + 3-oxoicosanoyl-CoA + NADPH => NADP(+) + 3-hydroxyicosanoyl-CoA in the endoplasmic reticulum membrane. B-ketoacyl-CoA reductase (3-hydroxyicosanoyl-CoA) (EC 1.1.1.330), encoded by Hanpo2_15214. PMID 22345606. Included by getModelFromHomology
- 3-hydroxyicosanoyl-CoA <=> H2O + trans-icos-2-enoyl-CoA in the endoplasmic reticulum membrane. B-hydroxyacyl-CoA dehydratase (trans-icos-2-enoyl-CoA) (EC 4.2.1.134), encoded by Hanpo2_17379. PMID 22345606. Included by getModelFromHomology
- H+ + NADPH + trans-icos-2-enoyl-CoA => icosanoyl-CoA + NADP(+) in the endoplasmic reticulum membrane. trans-2-enoyl-CoA reductase (n-C20:0CoA) (EC 1.3.1.93), encoded by Hanpo2_15639. Included by getModelFromHomology
- malonyl-CoA + H+ + icosanoyl-CoA => CO2 + CoA + 3-oxodocosanoyl-CoA in the endoplasmic reticulum membrane. elongase II or III (3-oxodocosanoyl-CoA) (EC 2.3.1.199), encoded by Hanpo2_85337 or Hanpo2_87824. PMID 22345606. Included by getModelFromHomology
- H+ + 3-oxodocosanoyl-CoA + NADPH => NADP(+) + 3-hydroxydocosanoyl-CoA in the endoplasmic reticulum membrane. B-ketoacyl-CoA reductase (3-hydroxydocosanoyl-CoA) (EC 1.1.1.330), encoded by Hanpo2_15214. PMID 22345606. Included by getModelFromHomology
- 3-hydroxydocosanoyl-CoA <=> H2O + trans-docos-2-enoyl-CoA in the endoplasmic reticulum membrane. B-hydroxyacyl-CoA dehydratase (trans-docos-2-enoyl-CoA) (EC 4.2.1.134), encoded by Hanpo2_17379. PMID 22345606. Included by getModelFromHomology
- H+ + NADPH + trans-docos-2-enoyl-CoA => docosanoyl-CoA + NADP(+) in the endoplasmic reticulum membrane. trans-2-enoyl-CoA reductase (n-C22:0CoA) (EC 1.3.1.93), encoded by Hanpo2_15639. Included by getModelFromHomology
- malonyl-CoA + H+ + docosanoyl-CoA => CO2 + CoA + 3-oxotetracosanoyl-CoA in the endoplasmic reticulum membrane. elongase II or III (3-oxotetracosanoyl-CoA) (EC 2.3.1.199), encoded by Hanpo2_85337 or Hanpo2_87824. PMID 22345606. Included by getModelFromHomology
- H+ + 3-oxotetracosanoyl-CoA + NADPH => NADP(+) + 3-hydroxytetracosanoyl-CoA in the endoplasmic reticulum membrane. B-ketoacyl-CoA reductase (3-hydroxytetracosanoyl-CoA) (EC 1.1.1.330), encoded by Hanpo2_15214. PMID 22345606. Included by getModelFromHomology
- 3-hydroxytetracosanoyl-CoA <=> H2O + trans-tetracos-2-enoyl-CoA in the endoplasmic reticulum membrane. B-hydroxyacyl-CoA dehydratase (trans-tetracos-2-enoyl-CoA) (EC 4.2.1.134), encoded by Hanpo2_17379. PMID 22345606. Included by getModelFromHomology
- H+ + NADPH + trans-tetracos-2-enoyl-CoA => tetracosanoyl-CoA + NADP(+) in the endoplasmic reticulum membrane. trans-2-enoyl-CoA reductase (n-C24:0CoA) (EC 1.3.1.93), encoded by Hanpo2_15639. Included by getModelFromHomology
- malonyl-CoA + H+ + tetracosanoyl-CoA => CO2 + CoA + 3-oxohexacosanoyl-CoA in the endoplasmic reticulum membrane. elongase III (3-oxohexacosanoyl-CoA) (EC 2.3.1.199), encoded by Hanpo2_85337 or Hanpo2_87824. PMID 22345606. Included by getModelFromHomology
- H+ + 3-oxohexacosanoyl-CoA + NADPH => NADP(+) + (S)-3-hydroxyhexacosanoyl-CoA in the endoplasmic reticulum membrane. B-ketoacyl-CoA reductase ((S)-3-hydroxyhexacosanoyl-CoA) (EC 1.1.1.330), encoded by Hanpo2_15214. PMID 22345606. Included by getModelFromHomology
- (S)-3-hydroxyhexacosanoyl-CoA <=> H2O + trans-hexacos-2-enoyl-CoA in the endoplasmic reticulum membrane. B-hydroxyacyl-CoA dehydratase (trans-hexacos-2-enoyl-CoA) (EC 4.2.1.134), encoded by Hanpo2_17379. PMID 22345606. Included by getModelFromHomology
- H+ + NADPH + trans-hexacos-2-enoyl-CoA => NADP(+) + hexacosanoyl-CoA in the endoplasmic reticulum membrane. trans-2-enoyl-CoA reductase (n-C26:0CoA) (EC 1.3.1.93), encoded by Hanpo2_15639. Included by getModelFromHomology
- H+ + stearoyl-CoA + oxygen + NADH => 2 H2O + NAD + oleoyl-CoA in the endoplasmic reticulum membrane. stearoyl-CoA desaturase (n-C18:0CoA -> n-C18:1CoA), ER membrane (EC 1.14.19.1), encoded by Hanpo2_15704 or Hanpo2_17196. PMID 22345606. Included by getModelFromHomology
- CoA + ATP + oleate <=> oleoyl-CoA + AMP + diphosphate in the endoplasmic reticulum membrane. fatty-acid--CoA ligase (octadecenoate), ER membrane (EC 6.2.1.3), encoded by Hanpo2_15190. PMID 22345606. Included by getModelFromHomology
- CoA + ATP + stearate <=> stearoyl-CoA + AMP + diphosphate in the endoplasmic reticulum membrane. fatty-acid--CoA ligase (octadecanoate), ER membrane (EC 6.2.1.3), encoded by Hanpo2_15190. PMID 22345606. Included by getModelFromHomology
- H+ + palmitoyl-CoA + oxygen + NADH => 2 H2O + palmitoleoyl-CoA(4-) + NAD in the endoplasmic reticulum membrane. palmitoyl-CoA desaturase (n-C16:0CoA -> n-C16:1CoA), ER membrane (EC 1.14.19.1), encoded by Hanpo2_15704 or Hanpo2_17196. PMID 22345606. Included by getModelFromHomology
- CoA + ATP + palmitoleate <=> palmitoleoyl-CoA(4-) + AMP + diphosphate in the endoplasmic reticulum membrane. fatty-acid--CoA ligase (hexadecenoate), ER membrane (EC 6.2.1.3), encoded by Hanpo2_15190. PMID 22345606. Included by getModelFromHomology
- CoA + ATP + palmitate <=> palmitoyl-CoA + AMP + diphosphate in the endoplasmic reticulum membrane. fatty-acid--CoA ligase (hexadecanoate), ER membrane (EC 6.2.1.3), encoded by Hanpo2_15190. PMID 22345606. Included by getModelFromHomology
- CoA + ATP + myristate <=> myristoyl-CoA + AMP + diphosphate in the endoplasmic reticulum membrane. fatty-acid--CoA ligase (tetradecanoate), ER membrane (EC 6.2.1.3), encoded by Hanpo2_15190. PMID 22345606. Included by getModelFromHomology
- CoA + ATP + laurate <=> diphosphate + AMP + lauroyl-CoA in the lipid particle. fatty-acid--CoA ligase (dodecanoate), lipid particle (EC 6.2.1.3), encoded by Hanpo2_15190. PMID 22345606. Included by getModelFromHomology
- CoA + ATP + myristate <=> diphosphate + AMP + myristoyl-CoA in the lipid particle. fatty-acid--CoA ligase (tetradecanoate), lipid particle (EC 6.2.1.3), encoded by Hanpo2_15190. PMID 22345606. Included by getModelFromHomology
- CoA + ATP + palmitate <=> diphosphate + AMP + palmitoyl-CoA in the lipid particle. fatty-acid--CoA ligase (hexadecanoate), lipid particle (EC 6.2.1.3), encoded by Hanpo2_15190. PMID 22345606. Included by getModelFromHomology
- CoA + ATP + palmitoleate <=> diphosphate + AMP + palmitoleoyl-CoA(4-) in the lipid particle. fatty-acid--CoA ligase (hexadecenoate), lipid particle (EC 6.2.1.3), encoded by Hanpo2_15190. PMID 22345606. Included by getModelFromHomology
- CoA + ATP + stearate <=> diphosphate + AMP + stearoyl-CoA in the lipid particle. fatty-acid--CoA ligase (octadecanoate), lipid particle (EC 6.2.1.3), encoded by Hanpo2_15190. PMID 22345606. Included by getModelFromHomology
- CoA + ATP + oleate <=> diphosphate + AMP + oleoyl-CoA in the lipid particle. fatty-acid--CoA ligase (octadecenoate), lipid particle (EC 6.2.1.3), encoded by Hanpo2_15190. PMID 22345606. Included by getModelFromHomology
- ATP + CoA + arachidate <=> AMP + diphosphate + icosanoyl-CoA in the cell envelope. fatty-acid--CoA ligase (arachidate), cell envelope (EC 6.2.1.3), encoded by Hanpo2_15190. PMID 22345606. Included by getModelFromHomology
- ATP + CoA + behenate <=> AMP + diphosphate + docosanoyl-CoA in the cell envelope. fatty-acid--CoA ligase (behenate), cell envelope (EC 6.2.1.3), encoded by Hanpo2_15190. PMID 22345606. Included by getModelFromHomology
- ATP + CoA + lignoceric acid <=> AMP + diphosphate + tetracosanoyl-CoA in the cell envelope. fatty-acid--CoA ligase (lignoceric acid), cell envelope (EC 6.2.1.3), encoded by Hanpo2_15190. PMID 22345606. Included by getModelFromHomology
- ATP + CoA + cerotic acid <=> AMP + diphosphate + hexacosanoyl-CoA in the cell envelope. fatty-acid--CoA ligase (cerotic acid), cell envelope (EC 6.2.1.3), encoded by Hanpo2_15190. PMID 22345606. Included by getModelFromHomology
- oxygen + palmitoleoyl-CoA(4-) => hydrogen peroxide + trans-2,cis-9-hexadecadienoyl-CoA in the peroxisome. acyl-CoA oxidase (palmitoleoyl-CoA) (EC 1.3.3.6), encoded by Hanpo2_15513. PMID 12697341. Included by getModelFromHomology
- oleoyl-CoA + oxygen => hydrogen peroxide + trans-2,cis-9-octadecadienoyl-CoA in the peroxisome. acyl-CoA oxidase (oleoyl-CoA) (EC 1.3.3.6), encoded by Hanpo2_15513. PMID 12697341. Included by getModelFromHomology
- CoA + acetoacetyl-CoA => 2 acetyl-CoA in the peroxisome. acetyl-CoA C-acyltransferase (acetyl-CoA) (EC 2.3.1.16), encoded by Hanpo2_16634 or Hanpo2_93183. PMID 12697341. Included by getModelFromHomology
- CoA + 3-oxohexanoyl-CoA => acetyl-CoA + butanoyl-CoA in the peroxisome. acetyl-CoA C-acyltransferase (butanoyl-CoA) (EC 2.3.1.16), encoded by Hanpo2_16634 or Hanpo2_93183. PMID 12697341. Included by getModelFromHomology
- oxygen + butanoyl-CoA => hydrogen peroxide + but-2-enoyl-CoA in the peroxisome. acyl-CoA oxidase (butanoyl-CoA) (EC 1.3.3.6), encoded by Hanpo2_15513. PMID 12697341. Included by getModelFromHomology
- CoA + 3-oxooctanoyl-CoA => acetyl-CoA + hexanoyl-CoA in the peroxisome. acetyl-CoA C-acyltransferase (hexanoyl-CoA) (EC 2.3.1.16), encoded by Hanpo2_16634 or Hanpo2_93183. PMID 12697341. Included by getModelFromHomology
- oxygen + hexanoyl-CoA => hydrogen peroxide + trans-hex-2-enoyl-CoA in the peroxisome. acyl-CoA oxidase (hexanoyl-CoA) (EC 1.3.3.6), encoded by Hanpo2_15513. PMID 12697341. Included by getModelFromHomology
- CoA + 3-oxoicosanoyl-CoA => acetyl-CoA + stearoyl-CoA in the peroxisome. acetyl-CoA C-acyltransferase (stearoyl-CoA) (EC 2.3.1.16), encoded by Hanpo2_16634 or Hanpo2_93183. PMID 12697341. Included by getModelFromHomology
- oxygen + stearoyl-CoA => hydrogen peroxide + trans-octadec-2-enoyl-CoA in the peroxisome. acyl-CoA oxidase (octadecanoyl-CoA) (EC 1.3.3.6), encoded by Hanpo2_15513. Included by getModelFromHomology
- CoA + 3-oxodocosanoyl-CoA => acetyl-CoA + icosanoyl-CoA in the peroxisome. acetyl-CoA C-acyltransferase (icosanoyl-CoA) (EC 2.3.1.16), encoded by Hanpo2_16634 or Hanpo2_93183. PMID 12697341. Included by getModelFromHomology
- oxygen + icosanoyl-CoA => hydrogen peroxide + trans-icos-2-enoyl-CoA in the peroxisome. acyl-CoA oxidase (icosanoyl-CoA) (EC 1.3.3.6), encoded by Hanpo2_15513. PMID 12697341. Included by getModelFromHomology
- CoA + 3-oxotetracosanoyl-CoA => acetyl-CoA + docosanoyl-CoA in the peroxisome. acetyl-CoA C-acyltransferase (docosanoyl-CoA) (EC 2.3.1.16), encoded by Hanpo2_16634 or Hanpo2_93183. PMID 12697341. Included by getModelFromHomology
- oxygen + docosanoyl-CoA => hydrogen peroxide + trans-docos-2-enoyl-CoA in the peroxisome. acyl-CoA oxidase (docosanoyl-CoA) (EC 1.3.3.6), encoded by Hanpo2_15513. PMID 12697341. Included by getModelFromHomology
- CoA + 3-oxo-cis-hexadec-9-enoyl-CoA => acetyl-CoA + cis-tetradec-7-enoyl-CoA in the peroxisome. acetyl-CoA C-acyltransferase (cis-tetradec-7-enoyl-CoA) (EC 2.3.1.16), encoded by Hanpo2_16634 or Hanpo2_93183. PMID 12697341. Included by getModelFromHomology
- oxygen + cis-tetradec-7-enoyl-CoA => hydrogen peroxide + trans-2,cis-7-tetradecadienoyl-CoA in the peroxisome. acyl-CoA oxidase (cis-tetradec-7-enoyl-CoA) (EC 1.3.3.6), encoded by Hanpo2_15513. PMID 12697341. Included by getModelFromHomology
- CoA + 3-oxo-cis-tetradec-7-enoyl-CoA => acetyl-CoA + cis-dodec-5-enoyl-CoA in the peroxisome. acetyl-CoA C-acyltransferase (cis-dodec-5-enoyl-CoA) (EC 2.3.1.16), encoded by Hanpo2_16634 or Hanpo2_93183. PMID 12697341. Included by getModelFromHomology
- oxygen + cis-dodec-5-enoyl-CoA => hydrogen peroxide + trans-2,cis-5-dodecadienoyl-CoA in the peroxisome. acyl-CoA oxidase (cis-dodec-5-enoyl-CoA) (EC 1.3.3.6), encoded by Hanpo2_15513. PMID 12697341. Included by getModelFromHomology
- CoA + 3-oxo-cis-dodec-5-enoyl-CoA => acetyl-CoA + cis-dec-3-enoyl-CoA in the peroxisome. acetyl-CoA C-acyltransferase (cis-dec-3-enoyl-CoA) (EC 2.3.1.16), encoded by Hanpo2_16634 or Hanpo2_93183. PMID 12697341. Included by getModelFromHomology
- CoA + 3-oxo-cis-octadec-9-enoyl-CoA => acetyl-CoA + cis-hexadec-7-enoyl-CoA in the peroxisome. acetyl-CoA C-acyltransferase (cis-hexadec-7-enoyl-CoA) (EC 2.3.1.16), encoded by Hanpo2_16634 or Hanpo2_93183. PMID 12697341. Included by getModelFromHomology
- oxygen + cis-hexadec-7-enoyl-CoA => hydrogen peroxide + trans-2,cis-7-hexadecadienoyl-CoA in the peroxisome. acyl-CoA oxidase (cis-hexadec-7-enoyl-CoA) (EC 1.3.3.6), encoded by Hanpo2_15513. PMID 12697341. Included by getModelFromHomology
- CoA + 3-oxo-cis-hexadec-7-enoyl-CoA => acetyl-CoA + cis-tetradec-5-enoyl-CoA in the peroxisome. acetyl-CoA C-acyltransferase (cis-tetradec-5-enoyl-CoA) (EC 2.3.1.16), encoded by Hanpo2_16634 or Hanpo2_93183. PMID 12697341. Included by getModelFromHomology
- oxygen + cis-tetradec-5-enoyl-CoA => hydrogen peroxide + trans-2,cis-5-tetradecadienoyl-CoA in the peroxisome. acyl-CoA oxidase (cis-tetradec-5-enoyl-CoA) (EC 1.3.3.6), encoded by Hanpo2_15513. PMID 12697341. Included by getModelFromHomology
- CoA + 3-oxo-cis-tetradec-5-enoyl-CoA => acetyl-CoA + cis-dodec-3-enoyl-CoA in the peroxisome. acetyl-CoA C-acyltransferase (cis-dodec-3-enoyl-CoA) (EC 2.3.1.16), encoded by Hanpo2_16634 or Hanpo2_93183. PMID 12697341. Included by getModelFromHomology
- 2 acetyl-CoA => acetoacetyl-CoA + CoA in the cytoplasm. acetyl-CoA C-acetyltransferase (EC 2.3.1.9), encoded by Hanpo2_16634 or Hanpo2_93183. Included by getModelFromHomology
- 2 acetyl-CoA => acetoacetyl-CoA + CoA in the mitochondrion. acetyl-CoA C-acetyltransferase (EC 2.3.1.9), encoded by Hanpo2_16634 or Hanpo2_93183. Included by getModelFromHomology

Genes: Hanpo2_16634, Hanpo2_93183, Hanpo2_16497, Hanpo2_15371, Hanpo2_15513, Hanpo2_16241, Hanpo2_89872, Hanpo2_17423, Hanpo2_85337, Hanpo2_87824, Hanpo2_15214, Hanpo2_17379, Hanpo2_15704, Hanpo2_17196, Hanpo2_15190, Hanpo2_15639

Subsystem: Fatty acid metabolism